Organism: Boechera stricta
Source: BstrictaCyc enzyme list, placed on PMN pathways by enzyme name (computationally predicted pathway/genome database)

Steps:
1. α-amyrin + NADPH + dioxygen + H+ => uvaol + NADP+ + H2O (EC 1.14.13)
   enzyme: beta-amyrin 28-monooxygenase, encoded by Bostr.29044s0022
2. uvaol + NADPH + dioxygen + H+ => ursolic aldehyde + NADP+ + 2 H2O (EC 1.14.19)
   enzyme: beta-amyrin 28-monooxygenase, encoded by Bostr.29044s0022
3. ursolic aldehyde + NADPH + dioxygen + H+ => ursolate + NADP+ + H2O (EC 1.14.13)
   enzyme: beta-amyrin 28-monooxygenase, encoded by Bostr.29044s0022

Genes (1): Bostr.29044s0022

This is the pathway ursolate biosynthesis

Identifier: PWY-7068
Pathway class: Triterpenoid Biosynthesis
Linked pathways: α-amyrin -> α-amyrin biosynthesis
Evidence in the reference record: computational

Summary (from the reference record of this pathway):
Ursolate is a pentacyclic triterpenoic acid that occurs naturally in many plants. As many other triterpenoids ursolate (ursolic acid) has been reported to exhibit a variety of pharmacological effects such as antibacterial and cytotoxic activity [PMID 18835348], preventing and treatment of various cancers [PMID 22427843] [PMID 22549898], anti-human immunodeficiency virus (HIV) activities [PMID 19520182] and is considered as potential anti-Alzheimer's disease therapeutic [PMID 22430119]. The cyclization of 2,3-oxidosqualene to form α-amyrin in this pathway is catalyzed by a oxidosqualene cyclase (α-amyrin synthase) (see epoxysqualene biosynthesis). A microsomal cytochrome P450-dependent oxidase (CYP716A12) catalyzes a series of oxidation reactions at C-28 of the α-amyrin backbone which results in the formation of ursolate through the intermediates uvaol and probably ursolic aldehyde. The multifunctional α-amyrin 28-oxidase (CYP716A12) was not only able to carry out the three sequential oxidation steps from α-amyrin towards ursolate but was also found to catalyze the three-step-oxidation of both lupeol to form betulinate (acting as lupeol 28-oxidase, see betulinate biosynthesis) and β-amyrin to biosynthesize oleanolate (acting as β-amyrin 28-oxidase, see oleanolate biosynthesis) [PMID 22039103]. Besides the multifunctional Medicago lupeol 28-oxidase another cytochrome P450-dependent oxidase (CYP716A15) has been identified in Vitis vinifera through coexpression analysis and shown to catalyze the same series of oxidations on C-28 of the α-amyrin core structure to form ursolate [PMID 22039103]. Such multifunctional cytochrome P450's functionalizing substrate backbones with a series of oxidative steps have also been reported in the formation of another triterpenoid, i.e. glycyrrhetinate (see glycyrrhetinate biosynthesis) where β-amyrin 11-oxidase (CYP88D6) and 11-oxo-β-amyrin 30-oxidase (CYP72A154) have been shown to carry out a sequential two (on C-11) and three-step substrate oxidation (on C-30), respectively [PMID 18779566] [PMID 22128119].
